A KEGG organism pathway
Organism: Aeromicrobium erythreum (Prokaryotes > Bacteria > Actinomycetota > Aeromicrobium)
Derived from the reference map by orthology, which does not show that the pathway is active here.

Reaction sequence 1
1. Propanoyl-CoA + (S)-Methylmalonyl-CoA => 6-Deoxyerythronolide B. Propanoyl-CoA + 6 (S)-Methylmalonyl-CoA + 6 NADPH + 6 H+ <=> 6-Deoxyerythronolide B + 7 CoA + 6 CO2 + H2O + 6 NADP+ (R00918, EC 2.3.1.94). Catalysed by 6-deoxyerythronolide-B synthase EryAI: AERYTH_15920; 6-deoxyerythronolide B synthase EryAII: AERYTH_15915; 6-deoxyerythronolide B synthase EryAIII: AERYTH_15910.
2. 6-Deoxyerythronolide B => Erythronolide B. 6-Deoxyerythronolide B + 2 Reduced ferredoxin + 2 H+ + Oxygen <=> Erythronolide B + 2 Oxidized ferredoxin + H2O (R05270, EC 1.14.15.35). Catalysed by 6-deoxyerythronolide B hydroxylase: AERYTH_15880.
3. Erythronolide B => 3-O-alpha-Mycarosylerythronolide B. Erythronolide B + dTDP-L-mycarose <=> 3-O-alpha-Mycarosylerythronolide B + dTDP (R05530, EC 2.4.1.328). Catalysed by erythronolide mycarosyltransferase: AERYTH_15935.
4. 3-O-alpha-Mycarosylerythronolide B => Erythromycin D. dTDP-D-desosamine + 3-O-alpha-Mycarosylerythronolide B <=> Erythromycin D + dTDP (R05531, EC 2.4.1.278). Catalysed by 3-alpha-mycarosylerythronolide B desosaminyl transferase: AERYTH_15900.
5. Erythromycin D => Erythromycin C. Erythromycin D + NADPH + H+ + Oxygen <=> Erythromycin C + NADP+ + H2O (R05522, EC 1.14.13.154). Catalysed by erythromycin 12 hydroxylase: AERYTH_15860.
6. Erythromycin C => Erythromycin. S-Adenosyl-L-methionine + Erythromycin C <=> S-Adenosyl-L-homocysteine + Erythromycin (R05520, EC 2.1.1.254). Catalysed by erythromycin 3''-O-methyltransferase: AERYTH_15890.
7. From the product of step 4: Erythromycin D => Erythromycin B. S-Adenosyl-L-methionine + Erythromycin D <=> S-Adenosyl-L-homocysteine + Erythromycin B (R05532, EC 2.1.1.254). Catalysed by erythromycin 3''-O-methyltransferase: AERYTH_15890.

Further reactions
- Erythromycin B => Erythromycin. Erythromycin B + NADPH + H+ + Oxygen <=> Erythromycin + NADP+ + H2O (R05521, EC 1.14.13.154). Catalysed by erythromycin 12 hydroxylase: AERYTH_15860.

The pathway described above: Biosynthesis of 12-, 14- and 16-membered macrolides - Aeromicrobium erythreum
KEGG pathway aer00522
Class: Metabolism > Metabolism of terpenoids and polyketides
